A KEGG organism pathway
Organism: Pseudomonas azerbaijanorientalis (Prokaryotes > Bacteria > other Gammaproteobacteria > Pseudomonas)
Derived from the reference map by orthology, which does not show that the pathway is active here.

Interactions and regulation (reference wiring, genes placed by orthology):
- KSS91_23075 [MMAB] activates Cob(II)alamin by binding.

Genes:
- KSS91_23075: cob(I)yrinic acid a,c-diamide adenosyltransferase [K00798; EC 2.5.1.17]
- metH (KSS91_12870): methionine synthase [K00548; EC 2.1.1.13]

The pathway described above: Cobalamin transport and metabolism - Pseudomonas azerbaijanorientalis
KEGG pathway paze04980
Class: Organismal Systems > Digestive system
